Organism: Avicennia marina
Source: MapMan bin assignment (PLAZA 5.0)

Genes assigned to this bin (1):
- MSTRG.17627

MapMan bin: RNA biosynthesis > RNA polymerase II-dependent transcription > transcription co-activation > SAGA complex > component CHR5
Identifier: 15.3.4.3.4
Parent bin: RNA biosynthesis > RNA polymerase II-dependent transcription > transcription co-activation > SAGA complex
